TRNA-queuosine biosynthesis in Fodinibius salipaludis

Class: tRNA modification. Proteins placed by automatic annotation (unreviewed entries).

Member: tRNA-guanosine(34) preQ1 transglycosylase (EC 2.4.2.29). Genes: tgt (CK503_13615, A0A2A2G746)
  7-aminomethyl-7-carbaguanine + guanosine(34) in tRNA = 7-aminomethyl-7-carbaguanosine(34) in tRNA + guanine [RHEA:24104]
Member: S-adenosylmethionine:tRNA ribosyltransferase-isomerase (EC 2.4.99.17). Genes: queA (CK503_07570, A0A2A2GB46), queA (CK503_04935, A0A2A2GD71)
  7-aminomethyl-7-carbaguanosine(34) in tRNA + S-adenosyl-L-methionine = epoxyqueuosine(34) in tRNA + adenine + L-methionine + 2 H(+) [RHEA:32155]
Member: epoxyqueuosine reductase (EC 1.17.99.6). Genes: queG (CK503_00290, A0A2A2GF77)
  epoxyqueuosine(34) in tRNA + AH2 = queuosine(34) in tRNA + A + H2O [RHEA:32159]
